Glycolysis in Urbifossiella limnaea ETA A1

Genome GCF_007747215.1 (Planctomycetota); 10 of 18 orthologous groups present.

- Pgi, Glucose-6-phosphate isomerase (COG0166; EC 5.3.1.9): ETAA1_RS29215 (WP_145244137.1, 541 aa), ETAA1_RS30895 (WP_145244439.1, 501 aa)
- OxdD, Oxalate decarboxylase/archaeal phosphoglucose isomerase (COG2140; EC 5.3.1.9): ETAA1_RS20260 (WP_145241662.1, 107 aa)
- PfkA, 6-phosphofructokinase, ATP- or PPi-dependent (COG0205; EC 2.7.1.11;EC 2.7.1.90): ETAA1_RS16590 (WP_145240348.1, 452 aa), ETAA1_RS21205 (WP_145242021.1, 439 aa)
- RbsK, 6-phosphofructokinase, ribokinase family (COG0524; EC 2.7.1.11): ETAA1_RS03405 (WP_145234313.1, 329 aa), ETAA1_RS07740 (WP_145235944.1, 327 aa), ETAA1_RS23475 (WP_145242846.1, 360 aa), ETAA1_RS25545 (WP_145243325.1, 341 aa), ETAA1_RS29005 (WP_145244105.1, 313 aa)
- TpiA, Triosephosphate isomerase (COG0149; EC 5.3.1.1): ETAA1_RS21510 (WP_145242127.1, 252 aa)
- GapA, Glyceraldehyde-3-phosphate dehydrogenase (COG0057; EC 1.2.1.12): ETAA1_RS16700 (WP_145240390.1, 350 aa)
- Pgk, 3-phosphoglycerate kinase (COG0126; EC 2.7.2.3): ETAA1_RS16705 (WP_238389237.1, 412 aa)
- ApgM, Phosphoglycerate mutase, BPG-independent, archaeal type (COG3635; EC 5.4.2.12): ETAA1_RS25085 (WP_202920391.1, 404 aa), ETAA1_RS30890 (WP_145244438.1, 402 aa)
- Eno, Enolase (COG0148; EC 4.2.1.11): ETAA1_RS09390 (WP_145236766.1, 432 aa)
- PykF, Pyruvate kinase (COG0469; EC 2.7.1.40): ETAA1_RS10470 (WP_145237335.1, 482 aa)
Not found in this genome: Glk (COG0837), Hxk (COG5026), Pfk2 (COG4809), Fba (COG0191), Fba1 (COG3588), FbaB (COG1830), GpmA (COG0588), GpmI (COG0696)
